MapMan bin: Protein homeostasis > ubiquitin-proteasome system > N-degron pathways > Pro/N-degron pathway > GID ubiquitination complex > component GID5
Species: Davidia involucrata
Database: MapMan bin assignment (PLAZA 5.0)
Identifier: 19.2.1.3.1.5
Parent bin: Protein homeostasis > ubiquitin-proteasome system > N-degron pathways > Pro/N-degron pathway > GID ubiquitination complex

Genes assigned to this bin (2):
- Dinv22178
- Dinv36259
